EMBL GEMs Thermogemmatispora onikobensis NBRC 111776: Methylglyoxal Metabolism
Organism: Thermogemmatispora onikobensis NBRC 111776
4 reactions and 5 genes.
The model file names no subsystems; reactions are grouped by the subsystem or pathway that their identifiers have in BiGG, VMH, KEGG or MetaCyc, so a group may be only a fragment of its pathway.

1. Methylglyoxal synthase (MGSA), EC 4.2.3.3
   Dihydroxyacetone phosphate → Methylglyoxal + Phosphate  (cytosol)
   Genes: WP_069803912.1 (can also be spontaneous)

2. Aldose reductase (methylglyoxal) (ALR2), EC 1.1.1.-
   H+ + Methylglyoxal + NADPH → Acetol + NADP+  (cytosol)
   Genes: WP_069801201.1

3. Lactoylglutathione lyase (LGTHL), EC 4.4.1.5
   Reduced glutathione + Methylglyoxal → (R)-S-Lactoylglutathione  (cytosol)
   Genes: WP_069802490.1 or WP_069804347.1

4. Hydroxyacylglutathione hydrolase (GLYOX), EC 3.1.2.6
   H2O + (R)-S-Lactoylglutathione → Reduced glutathione + H+ + D-Lactate  (cytosol)
   Genes: WP_069804060.1

Genes: WP_069801201.1, WP_069804060.1, WP_069802490.1, WP_069804347.1, WP_069803912.1